# Phosphonate and phosphinate metabolism - Pseudomonas trivialis
KEGG pathway ptv00440
Organism: Pseudomonas trivialis (Prokaryotes > Bacteria > other Gammaproteobacteria > Pseudomonas)
Derived from the reference map by orthology, which does not show that the pathway is active here.
Class: Metabolism > Metabolism of other amino acids

Natural products containing carbon-phosphorous bonds, so-called C-P compounds, are derivatives of phosphonate and phosphinate with substitution of alkyl group for hydrogen of phosphorus-hydrogen bonds. C-P compounds have been found in many organisms, but only protists and bacteria, mostly Actinobacteria, have biosynthetic capacity. A common reaction in the biosynthetic pathway is C-P bond forming reaction from phosphoenolpyruvate (PEP) to phosphonopyruvate (PnPy) catalyzed by PEP phosphomutase. 2-Aminoethylphosphonate (AEP) is the most abundant C-P compound in the natural world. AEP derivatives include phosphonoprotein, phosphonoglycan, and phosphonolipid. Other known C-P compounds are bioactive substances used in medicine (antibiotics) and agriculture (herbicide) such as fosfomycin, FR-33289, rhizocticin, and bialaphos.

## Reactions
Phosphonoacetaldehyde => Acetaldehyde. Phosphonoacetaldehyde + H2O <=> Acetaldehyde + Orthophosphate (R00747, EC 3.11.1.1). Catalysed by phosphonoacetaldehyde hydrolase: AA957_25270.
2-Aminoethylphosphonate => Phosphonoacetaldehyde. 2-Aminoethylphosphonate + Pyruvate <=> Phosphonoacetaldehyde + L-Alanine (R04152, EC 2.6.1.37). Catalysed by 2-aminoethylphosphonate-pyruvate transaminase: AA957_25275.
N-Monomethyl-2-aminoethylphosphonate => Phosphonoacetaldehyde. N-Monomethyl-2-aminoethylphosphonate + Oxygen + H2O <=> Phosphonoacetaldehyde + Methylamine + Hydrogen peroxide (R13384, EC 1.5.3.27). Catalysed by 2-(methylaminoethyl)phosphonate oxidase: AA957_16040.
(2-Amino-1-hydroxyethyl)phosphonate => Glycine. (2-Amino-1-hydroxyethyl)phosphonate + Oxygen <=> Glycine + Orthophosphate (R10722, EC 1.13.11.78). Catalysed by 2-amino-1-hydroxyethylphosphonate dioxygenase (glycine-forming): AA957_16045.
2-Aminoethylphosphonate => Phosphonoacetaldehyde. 2-Aminoethylphosphonate + Oxygen + H2O <=> Phosphonoacetaldehyde + Ammonia + Hydrogen peroxide (R13389, EC 1.5.3.27). Catalysed by 2-(methylaminoethyl)phosphonate oxidase: AA957_16040.

## Compounds on the reference map, across all species
Pyruvate; Acetate; Glycine; Formate; Phosphoenolpyruvate; Acetaldehyde; D-Ribose 5-phosphate; D-Ribose 1,5-bisphosphate; Methane; 3-Phosphonopyruvate; Phosphonoacetaldehyde; 2-Aminoethylphosphonate; L-Phosphinothricin; 2-Amino-3-phosphonopropanoate; CMP-2-aminoethylphosphonate; CMP-N-trimethyl-2-aminoethylphosphonate; Diacylglyceryl-2-aminoethylphosphonate; Diacylglyceryl-N-trimethyl-2-aminoethylphosphonate; Lipophosphonoglycan; (2-Amino-1-hydroxyethyl)phosphonate; N-Monomethyl-2-aminoethylphosphonate; N-Dimethyl-2-aminoethylphosphonate; Ceramide 2-aminoethylphosphonate; Phosphonoacetate; Ciliatocholate; 1-Carboxyvinyl carboxyphosphonate; 3-(Hydrohydroxyphosphoryl)pyruvate; 2-Hydroxyethylphosphonate; Hydroxymethylphosphonate; Phosphonoformate; Bialaphos; N-Trimethyl-2-aminoethylphosphonate; Rhizocticin B; 2-Oxo-4-phosphonobutanoate; FR 900098; Formylphosphonate; Rhizocticin A; Phosphonoformyl-CMP; 2-Phosphinomethylmalate; Deamino-alpha-keto-demethylphosphinothricin; N-Acetyldemethylphosphinothricin; N-Acetyldemethylphosphinothricin tripeptide; N-Acetylbialaphos; N-Acetylphosphinothricin; Rhizocticin C; Rhizocticin D; Demethylphosphinothricin; Methylphosphonate; alpha-D-Ribose 1-methylphosphonate 5-triphosphate; alpha-D-Ribose 1-methylphosphonate 5-phosphate; alpha-D-Ribose 1,2-cyclic phosphate 5-phosphate; D-Ribose 2,5-bisphosphate; 3-Phosphinomethylmalate; 2-Acetamidoethylphosphonate; N-Ethylacetamide; (R)-2-(Phosphonomethyl)malate; (1R)-(2-Amino-1-hydroxyethyl)phosphonate

## Related pathways
Glycolysis / Gluconeogenesis; Pentose phosphate pathway; Glycine, serine and threonine metabolism
